Organism: Cucumis sativus L.
Source: MapMan bin assignment (PLAZA 5.0)

Genes assigned to this bin (4):
CsaV3_5G006120, CsaV3_5G015460, CsaV3_6G044970, CsaV3_7G006850

MapMan bin: Coenzyme metabolism > NAD/NADP biosynthesis > Preiss-Handler salvage pathway > nicotinamidase (NIC)
Identifier: 7.9.2.1
Parent bin: Coenzyme metabolism > NAD/NADP biosynthesis > Preiss-Handler salvage pathway
